# Arginine biosynthesis - Thermococcus indicus
KEGG pathway tic00220
Organism: Thermococcus indicus (Prokaryotes > Archaea > Methanobacteriota > Thermococcus)
Derived from the reference map by orthology, which does not show that the pathway is active here.
Class: Metabolism > Amino acid metabolism

Reactions
  N-Acetyl-L-citrulline => L-Citrulline. N-Acetyl-L-citrulline + H2O <=> Acetate + L-Citrulline (R09107, EC 3.5.1.16). Catalysed by acetylornithine deacetylase: FH039_09105.
  Ammonia => L-Glutamine. ATP + L-Glutamate + Ammonia <=> ADP + Orthophosphate + L-Glutamine (R00253, EC 6.3.1.2). Catalysed by glutamine synthetase: glnA (FH039_01445).
  Carbamoyl phosphate => L-Citrulline. Carbamoyl phosphate + L-Ornithine <=> Orthophosphate + L-Citrulline (R01398, EC 2.1.3.3). Catalysed by ornithine carbamoyltransferase: argF (FH039_05220).
  N-Acetylornithine => L-Ornithine. N-Acetylornithine + H2O <=> Acetate + L-Ornithine (R00669, EC 3.5.1.16). Catalysed by acetylornithine deacetylase: FH039_09105.
  L-Glutamate <=> Ammonia. L-Glutamate + NAD+ + H2O <=> 2-Oxoglutarate + Ammonia + NADH + H+ (R00243, EC 1.4.1.3). Catalysed by glutamate dehydrogenase (NAD(P)+): FH039_03470.
  Ammonia <=> Carbamoyl phosphate. ATP + Ammonia + HCO3- <=> ADP + Carbamoyl phosphate + H2O (R00150, EC 2.7.2.2). Catalysed by carbamate kinase: arcC (FH039_11950).
  L-Glutamate <=> Ammonia. L-Glutamate + NADP+ + H2O <=> 2-Oxoglutarate + Ammonia + NADPH + H+ (R00248, EC 1.4.1.3). Catalysed by glutamate dehydrogenase (NAD(P)+): FH039_03470.
  L-Glutamine => Ammonia. L-Glutamine + H2O <=> L-Glutamate + Ammonia (R00256, EC 3.5.1.2). Catalysed by phosphoribosylformylglycinamidine synthase subunit PurQ / glutaminase: purQ (FH039_02170).
  2-Oxoglutarate => L-Glutamate. L-Aspartate + 2-Oxoglutarate <=> Oxaloacetate + L-Glutamate (R00355, EC 2.6.1.1). Catalysed by aspartate aminotransferase: FH039_10410.
